A KEGG organism pathway
Organism: Hyphomonadaceae bacterium UKL13-1 (Prokaryotes > Bacteria > Alphaproteobacteria > unclassified Hyphomonadaceae)
Genes are placed on KEGG's reference pathway by orthology. The organism may not use every step.

Reaction sequence 1:
1. D-Fructose 6-phosphate => D-Glucosamine 6-phosphate. L-Glutamine + D-Fructose 6-phosphate <=> L-Glutamate + D-Glucosamine 6-phosphate (R00768, EC 2.6.1.16). Catalysed by glutamine---fructose-6-phosphate transaminase (isomerizing): AEM38_13495.
2. D-Glucosamine 6-phosphate <=> alpha-D-Glucosamine 1-phosphate. alpha-D-Glucosamine 1-phosphate <=> D-Glucosamine 6-phosphate (R02060, EC 5.4.2.10). Catalysed by phosphoglucosamine mutase: AEM38_04900.
3. alpha-D-Glucosamine 1-phosphate => N-Acetyl-alpha-D-glucosamine 1-phosphate. Acetyl-CoA + alpha-D-Glucosamine 1-phosphate <=> CoA + N-Acetyl-alpha-D-glucosamine 1-phosphate (R05332, EC 2.3.1.157). Catalysed by bifunctional UDP-N-acetylglucosamine pyrophosphorylase / glucosamine-1-phosphate N-acetyltransferase: glmU (AEM38_05765).
4. N-Acetyl-alpha-D-glucosamine 1-phosphate => UDP-N-acetyl-alpha-D-glucosamine. UTP + N-Acetyl-alpha-D-glucosamine 1-phosphate <=> Diphosphate + UDP-N-acetyl-alpha-D-glucosamine (R00416, EC 2.7.7.23). Catalysed by bifunctional UDP-N-acetylglucosamine pyrophosphorylase / glucosamine-1-phosphate N-acetyltransferase: glmU.
5. UDP-N-acetyl-alpha-D-glucosamine => UDP-N-acetyl-3-(1-carboxyvinyl)-D-glucosamine. Phosphoenolpyruvate + UDP-N-acetyl-alpha-D-glucosamine <=> UDP-N-acetyl-3-(1-carboxyvinyl)-D-glucosamine + Orthophosphate (R00660, EC 2.5.1.7). Catalysed by UDP-N-acetylglucosamine 1-carboxyvinyltransferase: AEM38_03260.
6. UDP-N-acetyl-3-(1-carboxyvinyl)-D-glucosamine => UDP-N-acetylmuramate. UDP-N-acetylmuramate + NAD+ <=> UDP-N-acetyl-3-(1-carboxyvinyl)-D-glucosamine + NADH + H+ (R03191, EC 1.3.1.98). Catalysed by UDP-N-acetylmuramate dehydrogenase: AEM38_04880. Alternatively: UDP-N-acetylmuramate + NADP+ <=> UDP-N-acetyl-3-(1-carboxyvinyl)-D-glucosamine + NADPH + H+ (R03192, EC 1.3.1.98). Catalysed by UDP-N-acetylmuramate dehydrogenase: AEM38_04880.

Reaction sequence 2:
1. D-Fructose 6-phosphate <=> D-Mannose 6-phosphate. D-Mannose 6-phosphate <=> D-Fructose 6-phosphate (R00772, EC 5.3.1.8). Catalysed by mannose-1-phosphate guanylyltransferase / mannose-6-phosphate isomerase: AEM38_13170.
2. D-Mannose 6-phosphate <=> D-Mannose 1-phosphate (R01818, EC 5.4.2.8). Catalysed by phosphomannomutase / phosphoglucomutase: AEM38_13160.
3. D-Mannose 1-phosphate <=> GDP-mannose. GTP + D-Mannose 1-phosphate <=> Diphosphate + GDP-mannose (R00885, EC 2.7.7.13). Catalysed by mannose-1-phosphate guanylyltransferase / mannose-6-phosphate isomerase: AEM38_13170.

Reaction sequence 3:
1. alpha-D-Galactose => alpha-D-Galactose 1-phosphate. ATP + alpha-D-Galactose <=> ADP + alpha-D-Galactose 1-phosphate (R01092, EC 2.7.1.6). Catalysed by galactokinase: AEM38_16095.
2. alpha-D-Galactose 1-phosphate <=> UDP-alpha-D-galactose. UDP-glucose + alpha-D-Galactose 1-phosphate <=> D-Glucose 1-phosphate + UDP-alpha-D-galactose (R00955, EC 2.7.7.12). Catalysed by UDPglucose--hexose-1-phosphate uridylyltransferase: AEM38_16090.

Reaction sequence 4:
1. UDP-glucose => UDP-glucuronate. UDP-glucose + H2O + 2 NAD+ <=> UDP-glucuronate + 2 NADH + 2 H+ (R00286, EC 1.1.1.22). Catalysed by UDPglucose 6-dehydrogenase: AEM38_13185, AEM38_13795.
2. UDP-glucuronate <=> UDP-D-galacturonate (R01385, EC 5.1.3.6). Catalysed by UDP-glucuronate 4-epimerase: AEM38_13535.

Reaction sequence 5 (genes listed for only part of it):
1. 1,6-Anhydro-N-acetyl-beta-muramate => N-Acetylmuramic acid 6-phosphate. ATP + 1,6-Anhydro-N-acetyl-beta-muramate + H2O <=> ADP + N-Acetylmuramic acid 6-phosphate (R12755, EC 2.7.1.170). Catalysed by anhydro-N-acetylmuramic acid kinase: AEM38_04915.
2. N-Acetylmuramic acid 6-phosphate => N-Acetylmuramate. Reaction R11785. No gene is listed for this step.
3. N-Acetylmuramate => N-Acetylmuramic acid alpha-1-phosphate. N-Acetylmuramate + ATP <=> N-Acetylmuramic acid alpha-1-phosphate + ADP (R11024, EC 2.7.1.221). Catalysed by N-acetylmuramate 1-kinase: AEM38_00395.
4. N-Acetylmuramic acid alpha-1-phosphate => UDP-N-acetylmuramate. N-Acetylmuramic acid alpha-1-phosphate + UTP <=> UDP-N-acetylmuramate + Diphosphate (R11025, EC 2.7.7.99). Catalysed by N-acetyl-alpha-D-muramate 1-phosphate uridylyltransferase: AEM38_00390.

Reaction sequence 6 (genes listed for only part of it):
1. alpha-D-Glucose => alpha-D-Glucose 6-phosphate. Reaction R01786 or R02189. No gene is listed for this step.
2. alpha-D-Glucose 6-phosphate <=> D-Glucose 1-phosphate. D-Glucose 1-phosphate <=> alpha-D-Glucose 6-phosphate (R00959, EC 5.4.2.2). Catalysed by phosphomannomutase / phosphoglucomutase: AEM38_13160.
3. D-Glucose 1-phosphate <=> UDP-glucose. UTP + D-Glucose 1-phosphate <=> Diphosphate + UDP-glucose (R00289, EC 2.7.7.9). Catalysed by UTP--glucose-1-phosphate uridylyltransferase: AEM38_13180.

Further reactions:
UDP-glucuronate => UDP-D-xylose. UDP-glucuronate <=> UDP-D-xylose + CO2 (R01384, EC 4.1.1.35). Catalysed by UDP-glucuronate decarboxylase: AEM38_13800.
UDP-glucose <=> UDP-alpha-D-galactose (R00291, EC 5.1.3.2). Catalysed by UDP-glucose 4-epimerase: AEM38_13035.
N-Acetyl-D-glucosamine => N-Acetyl-alpha-D-glucosamine 1-phosphate. N-Acetyl-D-glucosamine + ATP <=> N-Acetyl-alpha-D-glucosamine 1-phosphate + ADP (R08968, EC 2.7.1.162, 2.7.1.-). Catalysed by N-acetylmuramate 1-kinase: AEM38_00395.
Chitobiose => N-Acetyl-D-glucosamine. Chitobiose + H2O <=> 2 N-Acetyl-D-glucosamine (R00022, EC 3.2.1.52). Catalysed by beta-N-acetylhexosaminidase: AEM38_09685.
N-Acetylmuramic acid 6-phosphate <=> N-Acetyl-D-glucosamine 6-phosphate. (R)-Lactate + N-Acetyl-D-glucosamine 6-phosphate <=> N-Acetylmuramic acid 6-phosphate + H2O (R08555, EC 4.2.1.126). Catalysed by N-acetylmuramic acid 6-phosphate etherase: AEM38_15770.
alpha-D-Glucose 6-phosphate <=> beta-D-Fructose 6-phosphate (R02740, EC 5.3.1.9). Catalysed by glucose-6-phosphate isomerase: AEM38_01485.
alpha-D-Glucose 6-phosphate <=> D-Fructose 6-phosphate (R13199, EC 5.3.1.9). Catalysed by glucose-6-phosphate isomerase: AEM38_01485.
1,4-beta-D-Xylan => D-Xylose. D-Xylose + 1,4-beta-D-Xylan <=> 1,4-beta-D-Xylan + H2O (R01433, EC 3.2.1.37). Catalysed by xylan 1,4-beta-xylosidase: AEM38_01570.
D-Mannose => D-Mannose 6-phosphate. Protein N(pi)-phospho-L-histidine + D-Mannose <=> Protein histidine + D-Mannose 6-phosphate (R02630, EC 2.7.1.191). Catalysed by mannose PTS system EIIA component: AEM38_00305.
GDP-L-fucose <=> GDP-4-dehydro-6-deoxy-D-mannose. GDP-L-fucose + NADP+ <=> GDP-4-dehydro-6-deoxy-D-mannose + NADPH + H+ (R05692, EC 1.1.1.271). Catalysed by GDP-L-fucose synthase: AEM38_13815.
D-Fructose => D-Fructose 6-phosphate. ATP + D-Fructose <=> ADP + D-Fructose 6-phosphate (R00760, EC 2.7.1.4). Catalysed by fructokinase: AEM38_01225.

Other genes on the map:
AEM38_13100: UDP-N-acetyl-D-glucosamine dehydrogenase [K13015; EC 1.1.1.136]
AEM38_13115: hypothetical protein [K13018; EC 2.3.1.201]
AEM38_13070: hypothetical protein [K13019; EC 5.1.3.23]
AEM38_13090: UDP-N-acetylglucosamine 2-epimerase [K13019; EC 5.1.3.23]
AEM38_13805: GDP-mannose 4,6-dehydratase [K01711; EC 4.2.1.47]

Name of this pathway: Amino sugar and nucleotide sugar metabolism - Hyphomonadaceae bacterium UKL13-1
KEGG pathway hbc00520
Class: Metabolism > Glycan biosynthesis and metabolism

Modules complete in this genome:
UDP-Gal biosynthesis, Gal => UDP-Gal (M00554)
UDP-GlcNAc biosynthesis, prokaryotes, Fru-6P => UDP-GlcNAc (M00909)
UDP-MurNAc biosynthesis, Fru-6P => UDP-MurNAc (M00995)
UDP-GlcA/GalA biosynthesis, UDP-Glc => UDP-GlcA => UDP-GalA (M00999)
GDP-Man biosynthesis, Fru-6P => GDP-Man (M01000)
